Vesicle trafficking > endomembrane trafficking > trans-Golgi-network (TGN) trafficking
Cyanidioschyzon merolae, MapMan bin assignment (Mercator4 X4, Ensembl Plants 39)

Identifier: 22.6.6
Parent bin: Vesicle trafficking > endomembrane trafficking
Child terms with annotated genes: Vesicle trafficking > endomembrane trafficking > trans-Golgi-network (TGN) trafficking > ECHIDNA protein (1); Vesicle trafficking > endomembrane trafficking > trans-Golgi-network (TGN) trafficking > YPT protein (1)

Vesicle trafficking > endomembrane trafficking > trans-Golgi-network (TGN) trafficking > ECHIDNA protein (1):
- CYME_CMR413C (hypothetical protein)

Vesicle trafficking > endomembrane trafficking > trans-Golgi-network (TGN) trafficking > YPT protein (1):
CYME_CMC067C
